Biotin biosynthesis in Amycolatopsis rhizosphaerae

Class: Cofactor biosynthesis. Proteins placed by automatic annotation (unreviewed entries).

Sub-pathway: 7,8-diaminononanoate from 8-amino-7-oxononanoate (SAM route)
Step 1 of 1: adenosylmethionine--8-amino-7-oxononanoate transaminase (EC 2.6.1.62). Genes: bioA (FNH05_29290, A0A558B1E7)
  (8S)-8-amino-7-oxononanoate + S-adenosyl-L-methionine = S-adenosyl-4-methylsulfanyl-2-oxobutanoate + (7R,8S)-7,8-diammoniononanoate [RHEA:16861]

Sub-pathway: biotin from 7,8-diaminononanoate
Step 2 of 2: biotin synthase (EC 2.8.1.6). Genes: bioB (FNH05_36585, A0A557ZXL5)
  (4R,5S)-dethiobiotin + (sulfur carrier)-SH + 2 reduced [2Fe-2S]-[ferredoxin] + 2 S-adenosyl-L-methionine = (sulfur carrier)-H + biotin + 2 5'-deoxyadenosine + 2 L-methionine + 2 oxidized [2Fe-2S]-[ferredoxin] [RHEA:22060]

Not placed at a step:
Other members. Genes: bioD (FNH05_29300, A0A558B1B9)
